# Penicillin and cephalosporin biosynthesis - Rhizobium oryzihabitans
KEGG pathway roy00311
Organism: Rhizobium oryzihabitans (Prokaryotes > Bacteria > Alphaproteobacteria > Rhizobium)
Projected from a reference pathway through KEGG orthologs, so not all of it need apply to this organism.
Class: Metabolism > Biosynthesis of other secondary metabolites

Penicillins (Penams) and cephalosporins (cephems) are beta-lactam antibiotics containing 6-aminopenicillanate (6-APA) and 7-aminocephalosporanate (7-ACA) nuclei, respectively. 6-APA and 7-ACA are key intermediates for a variety of semisynthetic penicillin and cephalosporin derivatives. Penicillins are produced only by fungi, while cephalosporins (including cephamycins) are produced by fungi and bacteria. Both antibiotics are synthesized from L-2-aminoadipate, L-cysteine and L-valine through a common pathway. It starts with the condensation of these three amino acids by the non-ribosomal peptide synthetase to form the tripeptide delta-(L-2-aminoadipyl)-L-cysteinyl-D-valine (ACV). The linear ACV tripeptide is then converted to bicyclic isopenicillin N by isopenicillin N synthase, in which the beta-lactam ring is formed. Isopenicillin N is the branch point of penicillin and cephalosporin pathways.

Reactions:
* Cephalosporin C => Deacetylcephalosporin C. Cephalosporin C + H2O <=> Deacetylcephalosporin C + Acetate (R03062, EC 3.1.1.41). Catalysed by cephalosporin-C deacetylase: G3A56_09460.
* Penicillin => Penicilloic acid. Penicillin + H2O <=> Penicilloic acid (R06363, EC 3.5.2.6). Catalysed by beta-lactamase class A: G3A56_18610.
